Organism: Motiliproteus coralliicola. Proteins placed by automatic annotation (unreviewed entries).

Sub-pathway: xanthine from guanine
Step 1 of 1: guanine deaminase (EC 3.5.4.3). Genes: guaD (DV711_09940, A0A369WMD2)
  guanine + H2O + H(+) = xanthine + NH4(+) [RHEA:14665]

Pathway: guanine degradation (purine metabolism) in Motiliproteus coralliicola.
